3-phenylpropanoate degradation in Mycolicibacterium confluentis

Class: Aromatic compound metabolism. Proteins placed by automatic annotation (unreviewed entries).

Member: 3-carboxyethylcatechol 2,3-dioxygenase (EC 1.13.11.16). Genes: mhpB (MCNF_11870, A0A7I7XUI7)
  (2E)-3-(2,3-dihydroxyphenyl)prop-2-enoate + O2 = (2Z,4E,7E)-2-hydroxy-6-oxonona-2,4,7-trienedioate + H(+) [RHEA:25054]
  3-(2,3-dihydroxyphenyl)propanoate + O2 = (2Z,4E)-2-hydroxy-6-oxonona-2,4-dienedioate + H(+) [RHEA:23840]
Member: 3-(3-hydroxy-phenyl)propanoic acid hydroxylase (EC 1.14.13.127). Genes: mhpA_2 (MCNF_11860, A0A7I7XTT4)
  (2E)-3-(3-hydroxyphenyl)prop-2-enoate + NADH + O2 + H(+) = (2E)-3-(2,3-dihydroxyphenyl)prop-2-enoate + NAD(+) + H2O [RHEA:27846]
  3-(3-hydroxyphenyl)propanoate + NADH + O2 + H(+) = 3-(2,3-dihydroxyphenyl)propanoate + NAD(+) + H2O [RHEA:24785]
